Organism: Bifidobacterium apri. Proteins placed by automatic annotation (unreviewed entries).

Other members. Genes: DSM100238_0337 (A0A6A2VVV2)

Pathway: proteasomal Pup-dependent pathway (protein degradation) in Bifidobacterium apri.
